# Starch and sucrose metabolism - Luteitalea pratensis
KEGG pathway abac00500
Organism: Luteitalea pratensis (Prokaryotes > Bacteria > Acidobacteriota > Luteitalea)
Genes are placed on KEGG's reference pathway by orthology. The organism may not use every step.
Class: Metabolism > Carbohydrate metabolism

## Trehalose biosynthesis, D-glucose-1P => trehalose (module M00565, complete in this genome)
1. D-Glucose 1-phosphate => ADP-glucose. ATP + D-Glucose 1-phosphate <=> Diphosphate + ADP-glucose (R00948, EC 2.7.7.27). Catalysed by glucose-1-phosphate adenylyltransferase: glgC_1 (LuPra_00521), glgC_2 (LuPra_03056).
2. ADP-glucose => Amylose. ADP-glucose + Amylose <=> ADP + Amylose (R02421, EC 2.4.1.21). Catalysed by starch synthase: glgA (LuPra_03857).
3. Amylose <=> Starch (R02110, EC 2.4.1.18). Catalysed by 1,4-alpha-glucan branching enzyme: glgB (LuPra_01079).
4. Starch => Maltodextrin. Starch + n H2O <=> (n+1) Maltodextrin (R11261, EC 3.2.1.68). Catalysed by isoamylase: glgX_1 (LuPra_00577), glgX_2 (LuPra_05036).
5. Maltodextrin <=> 1-alpha-D-[(1->4)-alpha-D-Glucosyl](n-1)-alpha-D-glucopyranoside (R01824, EC 5.4.99.15). Catalysed by (1->4)-alpha-D-glucan 1-alpha-D-glucosylmutase: treY (LuPra_00574).
6. 1-alpha-D-[(1->4)-alpha-D-Glucosyl](n-1)-alpha-D-glucopyranoside => alpha,alpha-Trehalose. 1-alpha-D-[(1->4)-alpha-D-Glucosyl](n-1)-alpha-D-glucopyranoside + H2O <=> alpha,alpha-Trehalose + Maltodextrin (R11256, EC 3.2.1.141). Catalysed by maltooligosyltrehalose trehalohydrolase: treZ_1 (LuPra_00575), treZ_2 (LuPra_03782).

## Further reactions
* D-Glucose 1-phosphate => UDP-glucose. UTP + D-Glucose 1-phosphate <=> Diphosphate + UDP-glucose (R00289, EC 2.7.7.9). Catalysed by UTP--glucose-1-phosphate uridylyltransferase: gtaB (LuPra_00012).
* Starch => D-Glucose 1-phosphate. Starch + Orthophosphate <=> Amylose + D-Glucose 1-phosphate (R02111, EC 2.4.1.1). Catalysed by glycogen phosphorylase: glgP_2 (LuPra_04787); 4-alpha-glucanotransferase: malQ_1 (LuPra_00477), malQ_2 (LuPra_04290).
* D-Glucose => D-Glucose 6-phosphate. ATP + D-Glucose <=> ADP + D-Glucose 6-phosphate (R00299, EC 2.7.1.2). Catalysed by glucokinase: glk (LuPra_05609); glucokinase: glkA (LuPra_00257), mak_1 (LuPra_01442).
* D-Glucose 6-phosphate <=> D-Fructose 6-phosphate (R00771, EC 5.3.1.9). Catalysed by glucose-6-phosphate isomerase: pgi (LuPra_02955).
* Cellobiose => D-Glucose. Cellobiose + H2O <=> 2 D-Glucose (R00306, EC 3.2.1.21). Catalysed by beta-glucosidase: bglX (LuPra_01061).
* Cellobiose => 6-Phospho-beta-D-glucosyl-(1,4)-D-glucose. Protein N(pi)-phospho-L-histidine + Cellobiose <=> Protein histidine + 6-Phospho-beta-D-glucosyl-(1,4)-D-glucose (R11172, EC 2.7.1.205). Catalysed by cellobiose PTS system EIIC component: licC (LuPra_00234).
* Cellodextrin => Cellobiose + D-Glucose. Cellodextrin + (n-2) H2O <=> (n-2) D-Glucose + Cellobiose (R02887, EC 3.2.1.21). Catalysed by beta-glucosidase: bglX.
* Starch <=> Dextrin + Maltose (R02112, EC 3.2.1.1). Catalysed by maltose alpha-D-glucosyltransferase / alpha-amylase: treS_1 (LuPra_00576).
* Maltose <=> alpha,alpha-Trehalose (R01557, EC 5.4.99.16). Catalysed by maltose alpha-D-glucosyltransferase / alpha-amylase: treS_1.
* Maltose => D-Glucose + Amylose. Amylose + n D-Glucose <=> n Maltose (R05196, EC 2.4.1.25). Catalysed by 4-alpha-glucanotransferase: malQ_1, malQ_2.
* Maltodextrin => Maltose. Maltodextrin + H2O <=> Maltose (R11262, EC 3.2.1.1). Catalysed by maltose alpha-D-glucosyltransferase / alpha-amylase: treS_1.
* D-Fructose => D-Fructose 6-phosphate. ATP + D-Fructose <=> ADP + D-Fructose 6-phosphate (R00760, EC 2.7.1.4). Catalysed by fructokinase: mak_2 (LuPra_03271).
* beta-D-Glucoside => D-Glucose. beta-D-Glucoside + H2O <=> D-Glucose + ROH (R03527, EC 3.2.1.21). Catalysed by beta-glucosidase: bglX.

## Modules complete in this genome
* Trehalose biosynthesis, D-glucose-1P => trehalose (M00565)
* Glycogen biosynthesis, glucose-1P => glycogen/starch (M00854)
